EMBL GEMs Brevinema andersonii ATCC 43811: Membrane Lipid Metabolism
Organism: Brevinema andersonii ATCC 43811
29 reactions and 8 genes.
The model file names no subsystems; reactions are grouped by the subsystem or pathway that their identifiers have in BiGG, VMH, KEGG or MetaCyc, so a group may be only a fragment of its pathway.

reaction | equation | compartment | EC | gene rule | PMID
ACACT1r: Acetyl-CoA C-acetyltransferase | 2 Acetyl-CoA ⇌ Acetoacetyl-CoA + CoA | cytosol | 2.3.1.9 | WP_092317674.1 | -
HACD1: 3-hydroxyacyl-CoA dehydrogenase (acetoacetyl-CoA) | Acetoacetyl-CoA + H+ + NADH ⇌ (S)-3-Hydroxybutanoyl-CoA + NAD+ | cytosol | 1.1.1.35 | - | -
HACD1i: 3-hydroxyacyl-CoA dehydrogenase (acetoacetyl-CoA) | (S)-3-Hydroxybutanoyl-CoA + NAD+ → Acetoacetyl-CoA + H+ + NADH | cytosol | 1.1.1.35 | WP_092319263.1 | -
ACACT2r: Acetyl-CoA C-acyltransferase (butanoyl-CoA) (r) | Acetyl-CoA + Butanoyl-CoA ⇌ 3-Oxohexanoyl-CoA + CoA | cytosol | 2.3.1.9 | WP_092317674.1 | -
ACCOAC: Acetyl-CoA carboxylase | Acetyl-CoA + ATP + Bicarbonate → ADP + H+ + Malonyl-CoA + Phosphate | cytosol | 6.4.1.2 | - | -
MCOATA: Malonyl-CoA-ACP transacylase | Acyl carrier protein + Malonyl-CoA ⇌ CoA + Malonyl-[acyl-carrier protein] | cytosol | 2.3.1.86 | WP_092316828.1 or (WP_092316828.1 and WP_092317553.1) | -
KAS14: Beta-ketoacyl-ACP synthase | Acetyl-ACP + H+ + Malonyl-[acyl-carrier protein] → Acyl carrier protein + Acetoacetyl-ACP + CO2 | cytosol | 2.3.1.86 | WP_092317814.1 or WP_092317826.1 or (WP_092317814.1 and WP_092317826.1) | -
ACOATA: Acetyl-CoA ACP transacylase | Acyl carrier protein + Acetyl-CoA ⇌ Acetyl-ACP + CoA | cytosol | 2.3.1.86 | WP_092317814.1 or WP_092317826.1 or (WP_092317553.1 and WP_092317826.1) | -
KAS15: Beta-ketoacyl-ACP synthase (2) | Acetyl-CoA + H+ + Malonyl-[acyl-carrier protein] → Acetoacetyl-ACP + CO2 + CoA | cytosol | 2.3.1.180 | WP_092317814.1 or WP_092317826.1 or (WP_092317814.1 and WP_092317826.1) | -
KAS16: 3-hydroxy-myristoyl-ACP synthesis | Dodecanoyl-ACP (n-C12:0ACP) + 2 H+ + Malonyl-[acyl-carrier protein] + NADPH → (R)-3-Hydroxytetradecanoyl-[acyl-carrier protein] + Acyl carrier protein + CO2 + NADP+ | cytosol | - | (WP_092317814.1 and WP_092319396.1) or (WP_092317814.1 and WP_092317817.1 and WP_092317826.1) | -
MACPD: Malonyl-ACP decarboxylase | H+ + Malonyl-[acyl-carrier protein] → Acetyl-ACP + CO2 | cytosol | 4.1.1.87 | WP_092317814.1 or WP_092317826.1 | -
ACOAD1f: Acyl-CoA dehydrogenase (butanoyl-CoA) | Butanoyl-CoA + FAD ⇌ Crotonoyl-CoA + FADH2 | cytosol | 1.3.99.3 | - | -
ACOAD2f: Acyl-CoA dehydrogenase (hexanoyl-CoA) | FAD + Hexanoyl-CoA (n-C6:0CoA) ⇌ FADH2 + Trans-Hex-2-enoyl-CoA | cytosol | 1.3.99.3 | - | -
ACOAD6f: Acyl-CoA dehydrogenase (tetradecanoyl-CoA) | FAD + Tetradecanoyl-CoA (n-C14:0CoA) ⇌ FADH2 + Trans-Tetradec-2-enoyl-CoA | cytosol | 1.3.99.3 | - | -
CTECOAI6: 3-cis-2-trans-enoyl-CoA isomerase | Tetradecenoyl-CoA (n-C14:1CoA) ⇌ Trans-Tetradec-2-enoyl-CoA | cytosol | 5.3.3.8 | WP_092319263.1 | -
ECOAH6: 3-hydroxyacyl-CoA dehydratase (3-hydroxytetradecanoyl-CoA) | (S)-3-Hydroxytetradecanoyl-CoA ⇌ H2O + Trans-Tetradec-2-enoyl-CoA | cytosol | 4.2.1.74 | - | -
ACOAD7f: Acyl-CoA dehydrogenase (hexadecanoyl-CoA) | FAD + Palmitoyl-CoA (n-C16:0CoA) ⇌ FADH2 + Trans-Hexadec-2-enoyl-CoA | cytosol | 1.3.99.3 | - | -
CTECOAI7: 3-cis-2-trans-enoyl-CoA isomerase | Hexadecenoyl-CoA (n-C16:1CoA) ⇌ Trans-Hexadec-2-enoyl-CoA | cytosol | 5.3.3.8 | WP_092319263.1 | -
CTECOAI8: 3-cis-2-trans-enoyl-CoA isomerase | Octadecenoyl-CoA (n-C18:1CoA) ⇌ Trans-Octadec-2-enoyl-CoA | cytosol | 5.3.3.8 | WP_092319263.1 | -
ECOAH4: 3-hydroxyacyl-CoA dehydratase (3-hydroxydecanoyl-CoA) | (S)-3-Hydroxydecanoyl-CoA ⇌ Trans-Dec-2-enoyl-CoA + H2O | cytosol | 4.2.1.74 | - | -
HACD4i: 3-hydroxyacyl-CoA dehydrogenase (3-oxodecanoyl-CoA) | (S)-3-Hydroxydecanoyl-CoA + NAD+ → 3-Oxodecanoyl-CoA + H+ + NADH | cytosol | 1.1.1.35 | WP_092319263.1 | -
HACD5i: 3-hydroxyacyl-CoA dehydrogenase (3-oxododecanoyl-CoA) | (S)-3-Hydroxydodecanoyl-CoA + NAD+ → 3-Oxododecanoyl-CoA + H+ + NADH | cytosol | 1.1.1.35 | WP_092319263.1 | -
HACD6i: 3-hydroxyacyl-CoA dehydrogenase (3-oxotetradecanoyl-CoA) | (S)-3-Hydroxytetradecanoyl-CoA + NAD+ → 3-Oxotetradecanoyl-CoA + H+ + NADH | cytosol | 1.1.1.35 | WP_092319263.1 | -
HACD3: 3-hydroxyacyl-CoA dehydrogenase (3-oxooctanoyl-CoA) | 3-Oxooctanoyl-CoA + H+ + NADH ⇌ (S)-3-Hydroxyoctanoyl-CoA + NAD+ | cytosol | 1.1.1.35 | - | -
HACD3i: 3-hydroxyacyl-CoA dehydrogenase (3-oxooctanoyl-CoA) | (S)-3-Hydroxyoctanoyl-CoA + NAD+ → 3-Oxooctanoyl-CoA + H+ + NADH | cytosol | 1.1.1.35 | WP_092319263.1 | -
HACD7: 3-hydroxyacyl-CoA dehydrogenase (3-oxohexadecanoyl-CoA) | 3-Oxohexadecanoyl-CoA + H+ + NADH ⇌ (S)-3-Hydroxyhexadecanoyl-CoA + NAD+ | cytosol | 1.1.1.35 | - | -
HACD7i: 3-hydroxyacyl-CoA dehydrogenase (3-oxohexadecanoyl-CoA) | (S)-3-Hydroxyhexadecanoyl-CoA + NAD+ → 3-Oxohexadecanoyl-CoA + H+ + NADH | cytosol | 1.1.1.35 | WP_092319263.1 | -
HACD8: 3-hydroxyacyl-CoA dehydrogenase (3-oxooctadecanoyl-CoA), peroxisomal | 3-Oxooctadecanoyl-CoA + H+ + NADH ⇌ (S)-3-Hydroxyoctadecanoyl-CoA + NAD+ | cytosol | 1.1.1.35 | - | -
HACD8i: 3-hydroxyacyl-CoA dehydrogenase (3-oxooctadecanoyl-CoA) | (S)-3-Hydroxyoctadecanoyl-CoA + NAD+ → 3-Oxooctadecanoyl-CoA + H+ + NADH | cytosol | 1.1.1.35 | WP_092319263.1 | -